Organism: Selaginella moellendorffii
Source: MapMan bin assignment (PLAZA 5.0)

Genes assigned to this bin (1):
- SMO144G0055

MapMan bin: Photosynthesis > photophosphorylation > photosystem I > PS-I complex > component PsaN
Identifier: 1.1.4.2.14
Parent bin: Photosynthesis > photophosphorylation > photosystem I > PS-I complex
